Organism: Rattus norvegicus (translated from human by orthology)
Modification: phosphorylation
Evidence: text mining, prediction, high-throughput screens or automatic expansion of pathway diagrams; not curated as such by hand; the effect may be indirect

Proteins and sites reported downstream:
- Jun: Ser63 [REACH; PMID 12441106]
- Tp53: Ser20 [REACH, Sparser; PMID 28031409]; Ser390 [REACH; PMID 22227014]
- Tpm1: Ser283 [Sparser; PMID 23157718]

Upstream protein: Iapp
Protein name: Islet amyloid polypeptide